Protein homeostasis > ubiquitin-proteasome system > ubiquitin-fold protein deconjugation > ubiquitin deconjugation > OTU deubiquitinase activities > deubiquitinase (OTU5)
Digitaria exilis, MapMan bin assignment (PLAZA 5.0)

Identifier: 19.2.3.1.2.4
Parent bin: Protein homeostasis > ubiquitin-proteasome system > ubiquitin-fold protein deconjugation > ubiquitin deconjugation > OTU deubiquitinase activities

Genes assigned to this bin (2):
- Dexi9B01G0004080
- Dexi9A01G0004380
